Organism: Digitaria exilis
Source: MapMan bin assignment (PLAZA 5.0)

Subgroup 1 (7):
Dexi1A01G0028310, Dexi1B01G0027110, Dexi8A01G0015370, Dexi9A01G0047800, Dexi9B01G0020430, Dexi9B01G0047140, DexiUA01G0027200

Subgroup 2 (10):
Dexi1B01G0003030, Dexi1B01G0005830, Dexi1A01G0002930, Dexi6A01G0018630, Dexi1B01G0020560, Dexi9B01G0002840, Dexi2A01G0022210, Dexi2B01G0020680, Dexi9A01G0003090, Dexi1A01G0006120

MapMan bin: Cell cycle organisation > cell cycle control > cyclin-dependent regulation > cyclin-dependent protein kinase inhibitor activities
Identifier: 13.1.1.3
Parent bin: Cell cycle organisation > cell cycle control > cyclin-dependent regulation
Child terms with annotated genes: Cell cycle organisation > cell cycle control > cyclin-dependent regulation > cyclin-dependent protein kinase inhibitor activities > inhibitor (KRP/ICK) (7); Cell cycle organisation > cell cycle control > cyclin-dependent regulation > cyclin-dependent protein kinase inhibitor activities > inhibitor (SIM) (10)
